A KEGG organism pathway
Organism: Tistrella bauzanensis L16
Projected from a reference pathway through KEGG orthologs, so not all of it need apply to this organism.
Only part of this genome's gene assignments is listed here.

## Reactions
  Phylloquinone => Phylloquinol. Phylloquinone + NADH + H+ <=> Phylloquinol + NAD+ (R03816, EC 1.6.5.2). Catalysed by NAD(P)H dehydrogenase (quinone): wrbA (P7L64_05110).
  Menaquinone => Menaquinol. Menaquinone + H+ + NADH <=> Menaquinol + NAD+ (R02964, EC 1.6.5.2). Catalysed by NAD(P)H dehydrogenase (quinone): wrbA.

This pathway is Ubiquinone and other terpenoid-quinone biosynthesis - Tistrella bauzanensis L16.
KEGG pathway tbj00130
Class: Metabolism > Metabolism of cofactors and vitamins
